AGORA2 Mycobacterium tuberculosis variant pinnipedii MP2: Methionine and cysteine metabolism
Organism: Mycobacterium tuberculosis variant pinnipedii MP2
23 reactions and 22 genes.
Reactions are grouped by the subsystem they have in other AGORA2 strains.

reaction | equation | compartment | EC | gene rule | PMID
HSERTA: homoserine O-trans-acetylase | Acetyl-CoA + L-homoserine <=> O-Acetyl-L-homoserine + CoA | cytoplasm | 2.3.1.31 | Mycobacterium_tuberculosis_variant_pinnipedii_MP2__.RAST.CDS.3774 | -
AHSERL2: O-acetylhomoserine (thiol)-lyase | O-Acetyl-L-homoserine + Hydrogen sulfide => Acetate + H+ + L-homocysteine | cytoplasm | 2.5.1.49 | Mycobacterium_tuberculosis_variant_pinnipedii_MP2__.RAST.CDS.3775 or Mycobacterium_tuberculosis_variant_pinnipedii_MP2__.RAST.CDS.16 | -
AHSERL3: O-Acetyl-L-homoserine acetate-lyase | O-Acetyl-L-homoserine + Reduced thioredoxin + thiosulfate(2-) <=> Acetate + H+ + L-homocysteine + Sulfite + Oxidized thioredoxin | cytoplasm | 2.5.1.49 | Mycobacterium_tuberculosis_variant_pinnipedii_MP2__.RAST.CDS.3775 or Mycobacterium_tuberculosis_variant_pinnipedii_MP2__.RAST.CDS.16 | -
CYSS3r: cysteine synthase (Thiosulfate) | O-Acetyl-L-serine + Reduced thioredoxin + thiosulfate(2-) <=> Acetate + L-cysteine + H+ + Sulfite + Oxidized thioredoxin | cytoplasm | 2.5.1.47 | Mycobacterium_tuberculosis_variant_pinnipedii_MP2__.RAST.CDS.2551 or Mycobacterium_tuberculosis_variant_pinnipedii_MP2__.RAST.CDS.3619 or Mycobacterium_tuberculosis_variant_pinnipedii_MP2__.RAST.CDS.2516 | -
CYSDS: Cysteine Desulfhydrase | L-cysteine + H2O => Hydrogen sulfide + Ammonium + Pyruvate | cytoplasm | 4.4.1.1 | Mycobacterium_tuberculosis_variant_pinnipedii_MP2__.RAST.CDS.3412 | -
CYSS: cysteine synthase | O-Acetyl-L-serine + Hydrogen sulfide => Acetate + L-cysteine + H+ | cytoplasm | 2.5.1.47 | Mycobacterium_tuberculosis_variant_pinnipedii_MP2__.RAST.CDS.2516 or Mycobacterium_tuberculosis_variant_pinnipedii_MP2__.RAST.CDS.3619 or Mycobacterium_tuberculosis_variant_pinnipedii_MP2__.RAST.CDS.2551 or Mycobacterium_tuberculosis_variant_pinnipedii_MP2__.RAST.CDS.663 | -
SHSL2: O-succinylhomoserine lyase (H2S), irreversible | Hydrogen sulfide + O-Succinyl-L-homoserine => H+ + L-homocysteine + Succinate | cytoplasm | 4.2.99.9 | Mycobacterium_tuberculosis_variant_pinnipedii_MP2__.RAST.CDS.16 or Mycobacterium_tuberculosis_variant_pinnipedii_MP2__.RAST.CDS.3775 | -
AHC: Adenosylhomocysteinase | S-Adenosyl-L-homocysteine + H2O <=> Adenosine + L-homocysteine | cytoplasm | 3.3.1.1 | Mycobacterium_tuberculosis_variant_pinnipedii_MP2__.RAST.CDS.3322 | -
CYSTS: Cystathionine Beta-Synthase | L-homocysteine + L-serine => L-cystathionine + H2O | cytoplasm | 4.2.1.22 | Mycobacterium_tuberculosis_variant_pinnipedii_MP2__.RAST.CDS.3410 | -
CYSTGL: Cystathionine G-Lyase | L-cystathionine + H2O => 2-Oxobutanoate + L-cysteine + Ammonium | cytoplasm | 4.4.1.1 | Mycobacterium_tuberculosis_variant_pinnipedii_MP2__.RAST.CDS.3412 | -
CYSTL: cystathionine b-lyase | L-cystathionine + H2O => L-homocysteine + Ammonium + Pyruvate | cytoplasm | 4.4.1.8 | Mycobacterium_tuberculosis_variant_pinnipedii_MP2__.RAST.CDS.3955 or Mycobacterium_tuberculosis_variant_pinnipedii_MP2__.RAST.CDS.2464 | -
HCYSMT: homocysteine S-methyltransferase | S-Adenosyl-L-methionine + L-homocysteine => S-Adenosyl-L-homocysteine + H+ + L-methionine | cytoplasm | 2.1.1.10 | Mycobacterium_tuberculosis_variant_pinnipedii_MP2__.RAST.CDS.620 | -
5MTHCYST: Methyltransferase | 5 Methyltetrahydropteroyltri L glutamate + S-Adenosyl-L-homocysteine + H+ <=> S-Adenosyl-L-methionine + Tetrahydropteroyltri L glutamate | cytoplasm | 2.1.1.- | Mycobacterium_tuberculosis_variant_pinnipedii_MP2__.RAST.CDS.1403 | -
AHCYSNS_r: S-adenosylhomocysteine nucleosidase reversible | S-Adenosyl-L-homocysteine + H2O <=> Adenine + S-Ribosyl-L-homocysteine | cytoplasm | 3.2.2.9 | Mycobacterium_tuberculosis_variant_pinnipedii_MP2__.RAST.CDS.3975 and Mycobacterium_tuberculosis_variant_pinnipedii_MP2__.RAST.CDS.3975 | -
METAT: Methionine Adenosyltransferase | ATP + H2O + L-methionine => S-Adenosyl-L-methionine + phosphate + Diphosphate | cytoplasm | 2.5.1.6 | Mycobacterium_tuberculosis_variant_pinnipedii_MP2__.RAST.CDS.722 | -
METSOXR1r: L-methionine-S-oxide reductase, reversible | L-Methionine Sulfoxide + Reduced thioredoxin <=> H2O + L-methionine + Oxidized thioredoxin | cytoplasm | 1.8.4.13, 1.8.4.14 | Mycobacterium_tuberculosis_variant_pinnipedii_MP2__.RAST.CDS.2860 | -
METSr: 5-MethyltetrahydrofolateL-homocysteine S-methyltransferase | 5-Methyltetrahydrofolate + L-homocysteine <=> H+ + L-methionine + 5,6,7,8-Tetrahydrofolate | cytoplasm | 2.1.1.13 | Mycobacterium_tuberculosis_variant_pinnipedii_MP2__.RAST.CDS.2778 | -
HCYSMT2: Homocysteine Methyltransferase | L-homocysteine + S-Methyl-L-methionine => H+ + 2 L-methionine | cytoplasm | 2.1.1.10 | Mycobacterium_tuberculosis_variant_pinnipedii_MP2__.RAST.CDS.620 | -
MTHPTGHM: 5 methyltetrahydropteroyltriglutamate homocysteine S methyltransferase | 5 Methyltetrahydropteroyltri L glutamate + L-homocysteine => L-methionine + Tetrahydropteroyltri L glutamate | cytoplasm | 2.1.1.14 | Mycobacterium_tuberculosis_variant_pinnipedii_MP2__.RAST.CDS.1403 | -
RE3009C | Phosphoadenosine phosphosulfate + Reduced thioredoxin => 2 H+ + adenosine 3,5-bismonophosphate(4-) + Sulfite + Oxidized thioredoxin | cytoplasm | - | Mycobacterium_tuberculosis_variant_pinnipedii_MP2__.RAST.CDS.924 and Mycobacterium_tuberculosis_variant_pinnipedii_MP2__.RAST.CDS.924 | -
SERATi: Serine acetyltransferase (EC 2.3.1.30) | Acetyl-CoA + L-serine => O-Acetyl-L-serine + CoA | cytoplasm | 2.3.1.30 | Mycobacterium_tuberculosis_variant_pinnipedii_MP2__.RAST.CDS.2517 | -
UNK3: 2-keto-4-methylthiobutyrate transamination | 2-keto-4-methylthiobutyrate + L-glutamate => 2-Oxoglutarate + L-methionine | cytoplasm | 2.6.1.5, 2.6.1.57 | Mycobacterium_tuberculosis_variant_pinnipedii_MP2__.RAST.CDS.2561 | -
r0060: L-Serine Ammonia-Lyase Ec:4.3.1.17 | L-serine => Ammonium + Pyruvate | cytoplasm | 4.3.1.17 | Mycobacterium_tuberculosis_variant_pinnipedii_MP2__.RAST.CDS.3947 and Mycobacterium_tuberculosis_variant_pinnipedii_MP2__.RAST.CDS.3947 | -

Genes: Mycobacterium_tuberculosis_variant_pinnipedii_MP2__.RAST.CDS.1403, Mycobacterium_tuberculosis_variant_pinnipedii_MP2__.RAST.CDS.3322, Mycobacterium_tuberculosis_variant_pinnipedii_MP2__.RAST.CDS.3975, Mycobacterium_tuberculosis_variant_pinnipedii_MP2__.RAST.CDS.3775, Mycobacterium_tuberculosis_variant_pinnipedii_MP2__.RAST.CDS.16, Mycobacterium_tuberculosis_variant_pinnipedii_MP2__.RAST.CDS.3412, Mycobacterium_tuberculosis_variant_pinnipedii_MP2__.RAST.CDS.2516, Mycobacterium_tuberculosis_variant_pinnipedii_MP2__.RAST.CDS.3619, Mycobacterium_tuberculosis_variant_pinnipedii_MP2__.RAST.CDS.2551, Mycobacterium_tuberculosis_variant_pinnipedii_MP2__.RAST.CDS.663, Mycobacterium_tuberculosis_variant_pinnipedii_MP2__.RAST.CDS.3955, Mycobacterium_tuberculosis_variant_pinnipedii_MP2__.RAST.CDS.2464, Mycobacterium_tuberculosis_variant_pinnipedii_MP2__.RAST.CDS.3410, Mycobacterium_tuberculosis_variant_pinnipedii_MP2__.RAST.CDS.620, Mycobacterium_tuberculosis_variant_pinnipedii_MP2__.RAST.CDS.3774, Mycobacterium_tuberculosis_variant_pinnipedii_MP2__.RAST.CDS.722, Mycobacterium_tuberculosis_variant_pinnipedii_MP2__.RAST.CDS.2860, Mycobacterium_tuberculosis_variant_pinnipedii_MP2__.RAST.CDS.2778, Mycobacterium_tuberculosis_variant_pinnipedii_MP2__.RAST.CDS.924, Mycobacterium_tuberculosis_variant_pinnipedii_MP2__.RAST.CDS.2517, Mycobacterium_tuberculosis_variant_pinnipedii_MP2__.RAST.CDS.2561, Mycobacterium_tuberculosis_variant_pinnipedii_MP2__.RAST.CDS.3947